Lipids in Sinomonas mesophila MPKL 26
Subsystem of EMBL GEMs Sinomonas mesophila MPKL 26, a genome-scale metabolic model of Sinomonas mesophila MPKL 26. It holds 5 reactions and 4 genes.
The model file names no subsystems; reactions are grouped by the subsystem or pathway that their identifiers have in BiGG, VMH, KEGG or MetaCyc, so a group may be only a fragment of its pathway.

1. Acetyl CoA C acyltransferase  decanoyl CoA, EC 2.3.1.16
   Acetyl-CoA + Decanoyl CoA ⇌ 3-Oxododecanoyl-CoA + Coenzyme A  (cytosol)

2. Acetyl CoA C acyltransferase  dodecanoyl CoA
   Acetyl-CoA + Dodecanoyl CoA n C120CoA ⇌ 3-Oxotetradecanoyl-CoA + Coenzyme A  (cytosol)

3. Acyl CoA dehydrogenase  decanoyl CoA, EC 1.1.1, 1.3.99.3
   Nicotinamide adenine dinucleotide + Decanoyl CoA ⇌ Trans-Dec-2-enoyl-CoA + H+ + Nicotinamide adenine dinucleotide - reduced  (cytosol)
   Genes: WP_077489159.1 or WP_077491109.1

4. Acyl CoA dehydrogenase  dodecanoyl CoA
   Nicotinamide adenine dinucleotide + Dodecanoyl CoA n C120CoA ⇌ H+ + Nicotinamide adenine dinucleotide - reduced + Trans Dodec 2 enoyl CoA  (cytosol)
   Genes: WP_077489159.1 or WP_077491109.1

5. B-ketoacyl synthetase (n-C14:0), EC 2.3.1.41
   Acetyl-CoA + 17 H+ + 6 Malonyl-CoA + 12 Nicotinamide adenine dinucleotide phosphate - reduced → 6 CO2 + 7 Coenzyme A + 5 H2O + 12 Nicotinamide adenine dinucleotide phosphate + Tetradecanoate (n-C14:0)  (cytosol)
   Genes: WP_077487689.1 and WP_077490119.1

Genes: WP_077489159.1, WP_077491109.1, WP_077487689.1, WP_077490119.1